Organism: Proteus columbae. Proteins placed by automatic annotation (unreviewed entries).

Sub-pathway: (S)-dihydroorotate from bicarbonate
Step 1 of 3: carbamoyl-phosphate synthase (glutamine-hydrolyzing) (EC 6.3.5.5); glutaminase (EC 3.5.1.2). Genes: carA (F1325_03065, A0A6I7CY27)
  hydrogencarbonate + L-glutamine + 2 ATP + H2O = carbamoyl phosphate + L-glutamate + 2 ADP + phosphate + 2 H(+) [RHEA:18633]
  L-glutamine + H2O = L-glutamate + NH4(+) [RHEA:15889]
Step 1 of 3: carbamoyl-phosphate synthase (glutamine-hydrolyzing) (EC 6.3.5.5); carbamoyl-phosphate synthase (ammonia) (EC 6.3.4.16). Genes: carB (F1325_03070, A0A6I7D6E3)
  hydrogencarbonate + L-glutamine + 2 ATP + H2O = carbamoyl phosphate + L-glutamate + 2 ADP + phosphate + 2 H(+) [RHEA:18633]
  hydrogencarbonate + NH4(+) + 2 ATP = carbamoyl phosphate + 2 ADP + phosphate + 2 H(+) [RHEA:18029]
Step 2 of 3: aspartate carbamoyltransferase (EC 2.1.3.2). Genes: pyrB (F1325_01615, A0A6I7D3E2)
  carbamoyl phosphate + L-aspartate = N-carbamoyl-L-aspartate + phosphate + H(+) [RHEA:20013]
Step 3 of 3: dihydroorotase (EC 3.5.2.3). Genes: pyrC (F1325_11940, A0A6I7DAV4)
  (S)-dihydroorotate + H2O = N-carbamoyl-L-aspartate + H(+) [RHEA:24296]

Sub-pathway: orotate from (S)-dihydroorotate (quinone route)
Step 1 of 1: dihydroorotate dehydrogenase (quinone) (EC 1.3.5.2). Genes: pyrD (F1325_06150, A0A6I7D5M7)
  (S)-dihydroorotate + a quinone = orotate + a quinol [RHEA:30187]

Sub-pathway: UMP from orotate
Step 1 of 2: orotate phosphoribosyltransferase (EC 2.4.2.10). Genes: pyrE (F1325_00090, A0A6I7CZF0)
  orotidine 5'-phosphate + diphosphate = orotate + 5-phospho-alpha-D-ribose 1-diphosphate [RHEA:10380]
Step 2 of 2: orotidine-5'-phosphate decarboxylase (EC 4.1.1.23). Genes: pyrF (F1325_09000, A0A6I7D8G8)
  orotidine 5'-phosphate + H(+) = UMP + CO2 [RHEA:11596]

Pathway: UMP biosynthesis via de novo pathway (pyrimidine metabolism) in Proteus columbae.
